Solute transport > carrier-mediated transport > glycerate:glycolate transporter (PLGG1)
Medicago truncatula, MapMan bin assignment (PLAZA 5.0)

Identifier: 24.2.18
Parent bin: Solute transport > carrier-mediated transport

Genes assigned to this bin (1):
- Medtr8g070830
